Organism: Methylobacterium soli. Proteins placed by automatic annotation (unreviewed entries).

Member: pyrroloquinoline-quinone synthase (EC 1.3.3.11). Genes: pqqC (F6X53_06740, A0A6L3T9H8)
  6-(2-amino-2-carboxyethyl)-7,8-dioxo-1,2,3,4,7,8-hexahydroquinoline-2,4-dicarboxylate + 3 O2 = pyrroloquinoline quinone + 2 H2O2 + 2 H2O + H(+) [RHEA:10692]
Member: PqqA peptide cyclase (EC 1.21.98.4). Genes: pqqE (F6X53_06745, A0A6L3T1E0)
  [PQQ precursor protein] + S-adenosyl-L-methionine = E-Y cross-linked-[PQQ precursor protein] + 5'-deoxyadenosine + L-methionine + H(+) [RHEA:56836]
Other members. Genes: pqqA (F6X53_09470, A0A6L3SZJ5), pqqA (F6X53_09475, A0A6L3T0N0), pqqA (F6X53_08640, A0A6L3T1G9), pqqA (F6X53_06730, A0A6L3T548), pqqB (F6X53_06735, A0A6L3T5N4)

Pathway: pyrroloquinoline quinone biosynthesis (cofactor biosynthesis) in Methylobacterium soli.
